Organism: Schrenkiella parvula
Source: MapMan bin assignment (PLAZA 5.0)

Genes assigned to this bin (1):
- Sp6g27090

MapMan bin: Protein modification > phosphorylation > protein serine/threonine phosphatase superfamily > PPP Fe-Zn-dependent phosphatase families > PP4-class phosphatase complex > regulatory component PP4R2L
Identifier: 18.4.25.1.3.2
Parent bin: Protein modification > phosphorylation > protein serine/threonine phosphatase superfamily > PPP Fe-Zn-dependent phosphatase families > PP4-class phosphatase complex
